One subsystem of EMBL GEMs Treponema saccharophilum DSM 2985, a genome-scale metabolic model of Treponema saccharophilum DSM 2985: 3 reactions and 3 genes.
The model file names no subsystems; reactions are grouped by the subsystem or pathway that their identifiers have in BiGG, VMH, KEGG or MetaCyc, so a group may be only a fragment of its pathway.

1. DCMP deaminase, EC 3.5.4.12
   DCMP + H+ + H2O <=> DUMP + Ammonium  (cytosol)
   Genes: WP_002706452.1

2. Pyrimidine-nucleoside phosphorylase (cytosine), EC 2.4.2.2
   Cytosine + Alpha-D-Ribose 1-phosphate => Cytidine + Phosphate  (cytosol)
   Genes: WP_002706267.1

3. Uridine kinase (ITP:Uridine), EC 2.7.1.48
   ITP + Uridine => H+ + IDP + UMP  (cytosol)
   Genes: WP_002702506.1

Genes: WP_002706452.1, WP_002706267.1, WP_002702506.1

Subsystem: Pyrimidine metabolism